Thiamine diphosphate biosynthesis in Thiocystis violascens DSM 198

Class: Cofactor biosynthesis. Proteins placed by automatic annotation (unreviewed entries).

Sub-pathway: thiamine phosphate from 4-amino-2-methyl-5-diphosphomethylpyrimidine and 4-methyl-5-(2-phosphoethyl)-thiazole
Step 1 of 1: thiamine phosphate synthase (EC 2.5.1.3). Genes: thiE (Thivi_3077, I3YD89)
  4-methyl-5-(2-phosphooxyethyl)-thiazole + 4-amino-2-methyl-5-(diphosphooxymethyl)pyrimidine + H(+) = thiamine phosphate + diphosphate [RHEA:22328]
  2-(2-carboxy-4-methylthiazol-5-yl)ethyl phosphate + 4-amino-2-methyl-5-(diphosphooxymethyl)pyrimidine + 2 H(+) = thiamine phosphate + CO2 + diphosphate [RHEA:47848]
  2-[(2R,5Z)-2-carboxy-4-methylthiazol-5(2H)-ylidene]ethyl phosphate + 4-amino-2-methyl-5-(diphosphooxymethyl)pyrimidine + 2 H(+) = thiamine phosphate + CO2 + diphosphate [RHEA:47844]

Sub-pathway: thiamine diphosphate from thiamine phosphate
Step 1 of 1: thiamine-phosphate kinase (EC 2.7.4.16). Genes: thiL (Thivi_1037, I3Y7V0)
  thiamine phosphate + ATP = thiamine diphosphate + ADP [RHEA:15913]

Not placed at a step:
Member: phosphomethylpyrimidine synthase (EC 4.1.99.17). Genes: thiC (Thivi_3455, I3YEA6)
  5-amino-1-(5-phospho-beta-D-ribosyl)imidazole + S-adenosyl-L-methionine = 4-amino-2-methyl-5-(phosphooxymethyl)pyrimidine + CO + 5'-deoxyadenosine + formate + L-methionine + 3 H(+) [RHEA:24840]
Member: thiazole synthase (EC 2.8.1.10). Genes: thiG (Thivi_2898, I3YCT6)
  [ThiS sulfur-carrier protein]-C-terminal-Gly-aminoethanethioate + 2-iminoacetate + 1-deoxy-D-xylulose 5-phosphate = [ThiS sulfur-carrier protein]-C-terminal Gly-Gly + 2-[(2R,5Z)-2-carboxy-4-methylthiazol-5(2H)-ylidene]ethyl phosphate + 2 H2O + H(+) [RHEA:26297]
Other members. Genes: Thivi_3078 (I3YD90)
